Sterol Biosynthesis in Borreliella japonica ATCC 51557
Subsystem of EMBL GEMs Borreliella japonica ATCC 51557, a genome-scale metabolic model of Borreliella japonica ATCC 51557. It holds 6 reactions and 2 genes.
The model file names no subsystems; reactions are grouped by the subsystem or pathway that their identifiers have in BiGG, VMH, KEGG or MetaCyc, so a group may be only a fragment of its pathway.

reaction | equation | compartment | EC | gene rule | PMID
MEVK1: Mevalonate kinase  atp | ATP + R Mevalonate → ADP + H+ + R 5 Phosphomevalonate | cytosol | 2.7.1.36 | WP_091971796.1 | -
PMEVK: Phosphomevalonate kinase | ATP + R 5 Phosphomevalonate → ADP + R 5 Diphosphomevalonate | cytosol | 2.7.4.2 | - | -
DPMVD: Diphosphomevalonate decarboxylase | ATP + R 5 Diphosphomevalonate → ADP + CO2 + Isopentenyl diphosphate + Phosphate | cytosol | 4.1.1.33 | WP_091971800.1 | -
MEVK2: Mevalonate kinase  ctp | CTP + R Mevalonate → CDP + H+ + R 5 Phosphomevalonate | cytosol | 2.7.1.36 | WP_091971796.1 | -
MEVK3: Mevalonate kinase  gtp | GTP + R Mevalonate → GDP + H+ + R 5 Phosphomevalonate | cytosol | 2.7.1.36 | WP_091971796.1 | -
MEVK4: Mevalonate kinase  utp | UTP + R Mevalonate → H+ + UDP + R 5 Phosphomevalonate | cytosol | 2.7.1.36 | WP_091971796.1 | -

Genes: WP_091971800.1, WP_091971796.1